L-serine biosynthesis in Photobacterium aquae

Class: Amino-acid biosynthesis. Proteins placed by automatic annotation (unreviewed entries).

Sub-pathway: L-serine from 3-phospho-D-glycerate
Step 1 of 3: phosphoglycerate dehydrogenase (EC 1.1.1.95); 2-oxoglutarate reductase (EC 1.1.1.399). Genes: ABT56_07965 (A0A0J1H4Y8)
  (2R)-3-phosphoglycerate + NAD(+) = 3-phosphooxypyruvate + NADH + H(+) [RHEA:12641]
  (R)-2-hydroxyglutarate + NAD(+) = 2-oxoglutarate + NADH + H(+) [RHEA:49612]
Step 2 of 3: phosphoserine transaminase (EC 2.6.1.52). Genes: serC (ABT56_02215, A0A0J1HBL0)
  O-phospho-L-serine + 2-oxoglutarate = 3-phosphooxypyruvate + L-glutamate [RHEA:14329]
  4-(phosphooxy)-L-threonine + 2-oxoglutarate = (R)-3-hydroxy-2-oxo-4-phosphooxybutanoate + L-glutamate [RHEA:16573]
Step 3 of 3: phosphoserine phosphatase (EC 3.1.3.3). Genes: ABT56_15145 (A0A0J1GXT2)
  O-phospho-L-serine + H2O = L-serine + phosphate [RHEA:21208]
  O-phospho-D-serine + H2O = D-serine + phosphate [RHEA:24873]
